A KEGG organism pathway
Organism: Mycolicibacterium farcinogenes (Prokaryotes > Bacteria > Actinomycetota > Mycolicibacterium)
The steps and any description are KEGG's general ones. This genome's genes are matched to them by orthology.

[Reactions]
Benzyl alcohol => Benzaldehyde. Benzyl alcohol + NAD+ <=> Benzaldehyde + NADH + H+ (R01763, EC 1.1.1.90). Catalysed by aryl-alcohol dehydrogenase: K6L26_22550.
4-Methylcatechol => 3-Methyl-cis,cis-hexadienedioate. 4-Methylcatechol + Oxygen <=> 3-Methyl-cis,cis-hexadienedioate (R05299, EC 1.13.11.1). Catalysed by catechol 1,2-dioxygenase: catA (K6L26_22865).
3-Chloro-2-methyldienelactone => 3-Chloro-2-methylmaleylacetate. 3-Chloro-2-methyldienelactone + H2O <=> 3-Chloro-2-methylmaleylacetate (R09220, EC 3.1.1.45). Catalysed by carboxymethylenebutenolidase: K6L26_01065, K6L26_15690, K6L26_19670, K6L26_20570.
2-Chloro-5-methyl-cis-dienelactone => 2-Chloro-5-methylmaleylacetate. 2-Chloro-5-methyl-cis-dienelactone + H2O <=> 2-Chloro-5-methylmaleylacetate (R09222, EC 3.1.1.45). Catalysed by carboxymethylenebutenolidase: K6L26_01065, K6L26_15690, K6L26_19670, K6L26_20570.

Name of this pathway: Toluene degradation - Mycolicibacterium farcinogenes
KEGG pathway mfg00623
Class: Metabolism > Xenobiotics biodegradation and metabolism
